One subsystem of EMBL GEMs Pseudomonas resinovorans NBRC 106553, a genome-scale metabolic model of Pseudomonas resinovorans NBRC 106553: 50 reactions and 45 genes.
The model file names no subsystems; reactions are grouped by the subsystem or pathway that their identifiers have in BiGG, VMH, KEGG or MetaCyc, so a group may be only a fragment of its pathway.

1. Acyl-CoA dehydrogenase (butanoyl-CoA), EC 1.3.99.3
   Butanoyl-CoA + Flavin adenine dinucleotide oxidized <=> Crotonoyl-CoA + Flavin adenine dinucleotide reduced  (cytosol)
   Genes: WP_016490424.1 or WP_016490758.1 or WP_016491307.1 or WP_016492776.1 or WP_016492837.1 or WP_016493119.1 or WP_016493198.1 or WP_016494155.1

2. 3-hydroxyacyl-CoA dehydratase (3-hydroxybutanoyl-CoA), EC 4.2.1.55
   (S)-3-Hydroxybutanoyl-CoA <=> Crotonoyl-CoA + H2O  (cytosol)
   Genes: WP_016492042.1 or WP_016492743.1 or WP_016492755.1 or WP_016492759.1 or WP_016492858.1 or WP_016493118.1 or WP_016493223.1 or WP_016493904.1 or WP_016495264.1

3. Acyl-CoA dehydrogenase (hexanoyl-CoA), EC 1.3.99.3
   Flavin adenine dinucleotide oxidized + Hexanoyl-CoA (n-C6:0CoA) <=> Flavin adenine dinucleotide reduced + Trans-Hex-2-enoyl-CoA  (cytosol)
   Genes: WP_016490424.1 or WP_016490758.1 or WP_016491307.1 or WP_016492776.1 or WP_016492837.1 or WP_016493119.1 or WP_016493198.1 or WP_016494155.1

4. 3-hydroxyacyl-CoA dehydratase (3-hydroxyhexanoyl-CoA), EC 4.2.1.74
   (S)-3-Hydroxyhexanoyl-CoA <=> H2O + Trans-Hex-2-enoyl-CoA  (cytosol)
   Genes: WP_016492042.1 or WP_016492743.1 or WP_016492755.1 or WP_016492759.1 or WP_016493118.1 or WP_016493223.1 or WP_016493904.1 or WP_016494156.1 or WP_016495264.1

5. Acyl-CoA dehydrogenase (octanoyl-CoA), EC 1.3.99.3
   Flavin adenine dinucleotide oxidized + Octanoyl-CoA (n-C8:0CoA) <=> Flavin adenine dinucleotide reduced + Trans-Oct-2-enoyl-CoA  (cytosol)
   Genes: WP_016490424.1 or WP_016490758.1 or WP_016491307.1 or WP_016492776.1 or WP_016492837.1 or WP_016493198.1 or WP_016494155.1

6. 3-hydroxyacyl-CoA dehydratase (3-hydroxyoctanoyl-CoA), EC 4.2.1.74
   (S)-3-Hydroxyoctanoyl-CoA <=> H2O + Trans-Oct-2-enoyl-CoA  (cytosol)
   Genes: WP_016492042.1 or WP_016492743.1 or WP_016492755.1 or WP_016492759.1 or WP_016493118.1 or WP_016493223.1 or WP_016493904.1 or WP_016494156.1 or WP_016495264.1

7. Acyl-CoA dehydrogenase (dodecanoyl-CoA), EC 1.3.99.3
   Dodecanoyl-CoA (n-C12:0CoA) + Flavin adenine dinucleotide oxidized => Trans-Dodec-2-enoyl-CoA + Flavin adenine dinucleotide reduced  (cytosol)
   Genes: WP_016490424.1 or WP_016490758.1 or WP_016491307.1 or WP_016492776.1 or WP_016492837.1 or WP_016493198.1 or WP_016494155.1

8. 3-hydroxyacyl-CoA dehydratase (3-hydroxydodecanoyl-CoA), EC 4.2.1.74
   (S)-3-Hydroxydodecanoyl-CoA <=> Trans-Dodec-2-enoyl-CoA + H2O  (cytosol)
   Genes: WP_016492042.1 or WP_016492743.1 or WP_016492755.1 or WP_016492759.1 or WP_016493118.1 or WP_016493223.1 or WP_016493904.1 or WP_016495264.1

9. Acyl-CoA dehydrogenase (tetradecanoyl-CoA), EC 1.3.99.3
   Flavin adenine dinucleotide oxidized + Tetradecanoyl-CoA (n-C14:0CoA) <=> Flavin adenine dinucleotide reduced + Trans-Tetradec-2-enoyl-CoA  (cytosol)
   Genes: WP_016490424.1 or WP_016490758.1 or WP_016491307.1 or WP_016492776.1 or WP_016492837.1 or WP_016493198.1 or WP_016494155.1

10. 3-cis-2-trans-enoyl-CoA isomerase, EC 5.3.3.8
   Tetradecenoyl-CoA (n-C14:1CoA) <=> Trans-Tetradec-2-enoyl-CoA  (cytosol)
   Genes: WP_016491322.1 or WP_016492743.1 or WP_016492755.1 or WP_016492759.1 or WP_016493223.1 or WP_016493904.1 or WP_016495264.1

11. 3-hydroxyacyl-CoA dehydratase (3-hydroxytetradecanoyl-CoA), EC 4.2.1.74
   (S)-3-Hydroxytetradecanoyl-CoA <=> H2O + Trans-Tetradec-2-enoyl-CoA  (cytosol)
   Genes: WP_016492042.1 or WP_016492743.1 or WP_016492755.1 or WP_016492759.1 or WP_016493118.1 or WP_016493223.1 or WP_016493904.1 or WP_016494156.1 or WP_016495264.1

12. Acyl-CoA dehydrogenase (octadecanoyl-CoA)
   Flavin adenine dinucleotide oxidized + Stearoyl-CoA (n-C18:0CoA) <=> Flavin adenine dinucleotide reduced + Trans-Octadec-2-enoyl-CoA  (cytosol)
   Genes: WP_016490424.1 or WP_016490758.1 or WP_016491307.1 or WP_016492776.1 or WP_016492837.1 or WP_016494155.1

13. 3-cis-2-trans-enoyl-CoA isomerase, EC 5.3.3.8
   Octadecenoyl-CoA (n-C18:1CoA) <=> Trans-Octadec-2-enoyl-CoA  (cytosol)
   Genes: WP_016491322.1 or WP_016492743.1 or WP_016492755.1 or WP_016492759.1 or WP_016493223.1 or WP_016493904.1 or WP_016495264.1

14. 3-hydroxyacyl-CoA dehydratase (3-hydroxyoctadecanoyl-CoA), EC 4.2.1.134
   (S)-3-Hydroxyoctadecanoyl-CoA <=> H2O + Trans-Octadec-2-enoyl-CoA  (cytosol)
   Genes: WP_016492743.1 or WP_016492755.1 or WP_016492759.1 or WP_016493223.1 or WP_016493904.1 or WP_016495264.1

15. 3-cis-2-trans-enoyl-CoA isomerase, EC 5.3.3.8
   Hexadecenoyl-CoA (n-C16:1CoA) <=> Trans-Hexadec-2-enoyl-CoA  (cytosol)
   Genes: WP_016491322.1 or WP_016492743.1 or WP_016492755.1 or WP_016492759.1 or WP_016493223.1 or WP_016493904.1 or WP_016495264.1

16. Acyl-CoA dehydrogenase (hexadecanoyl-CoA), EC 1.3.99.3
   Flavin adenine dinucleotide oxidized + Palmitoyl-CoA (n-C16:0CoA) <=> Flavin adenine dinucleotide reduced + Trans-Hexadec-2-enoyl-CoA  (cytosol)
   Genes: WP_016490424.1 or WP_016490758.1 or WP_016491307.1 or WP_016492776.1 or WP_016492837.1 or WP_016493198.1 or WP_016494155.1

17. 3-hydroxyacyl-CoA dehydratase (3-hydroxyhexadecanoyl-CoA), EC 4.2.1.74
   (S)-3-Hydroxyhexadecanoyl-CoA <=> H2O + Trans-Hexadec-2-enoyl-CoA  (cytosol)
   Genes: WP_016492042.1 or WP_016492743.1 or WP_016492755.1 or WP_016492759.1 or WP_016493118.1 or WP_016493223.1 or WP_016493904.1 or WP_016494156.1 or WP_016495264.1

18. Acetyl-CoA C-acetyltransferase, EC 2.3.1.9
   2 Acetyl-CoA <=> Acetoacetyl-CoA + Coenzyme A  (cytosol)
   Genes: WP_016491252.1 or WP_016491280.1 or WP_016492187.1 or WP_016492715.1 or WP_016492825.1 or WP_016492859.1 or WP_016493353.1 or WP_016494757.1 or WP_016494913.1

19. 3-hydroxyacyl-CoA dehydrogenase (acetoacetyl-CoA), EC 1.1.1.35
   Acetoacetyl-CoA + H+ + Nicotinamide adenine dinucleotide - reduced <=> (S)-3-Hydroxybutanoyl-CoA + Nicotinamide adenine dinucleotide  (cytosol)
   Genes: WP_016490362.1 or WP_016492836.1 or WP_016495264.1

20. 3-hydroxyacyl-CoA dehydrogenase (acetoacetyl-CoA), EC 1.1.1.35
   (S)-3-Hydroxybutanoyl-CoA + Nicotinamide adenine dinucleotide => Acetoacetyl-CoA + H+ + Nicotinamide adenine dinucleotide - reduced  (cytosol)
   Genes: WP_016491322.1 or WP_016492042.1 or WP_016492858.1 or WP_016493121.1 or WP_016495264.1

21. 3-ketoacyl-CoA thiolase, EC 2.3.1.9
   Acetoacetyl-CoA + Coenzyme A => 2 Acetyl-CoA  (cytosol)
   Genes: WP_016491280.1 or WP_016492043.1 or WP_016493120.1 or WP_016494913.1

22. Acetyl-CoA C-acyltransferase (butanoyl-CoA) (r), EC 2.3.1.9
   Acetyl-CoA + Butanoyl-CoA <=> 3-Oxohexanoyl-CoA + Coenzyme A  (cytosol)
   Genes: WP_016491252.1 or WP_016491280.1 or WP_016492187.1 or WP_016492715.1 or WP_016494913.1

23. 3-hydroxyacyl-CoA dehydrogenase (3-oxohexanoyl-CoA), EC 1.1.1.35
   3-Oxohexanoyl-CoA + H+ + Nicotinamide adenine dinucleotide - reduced <=> (S)-3-Hydroxyhexanoyl-CoA + Nicotinamide adenine dinucleotide  (cytosol)
   Genes: WP_016490362.1 or WP_016492836.1 or WP_016495264.1

24. 3-hydroxyacyl-CoA dehydrogenase (3-oxohexanoyl-CoA), EC 1.1.1.35
   (S)-3-Hydroxyhexanoyl-CoA + Nicotinamide adenine dinucleotide => 3-Oxohexanoyl-CoA + H+ + Nicotinamide adenine dinucleotide - reduced  (cytosol)
   Genes: WP_016491322.1 or WP_016492042.1 or WP_016493121.1 or WP_016495264.1

25. Acetyl-CoA C-acyltransferase (hexanoyl-CoA) (r), EC 2.3.1.9
   Acetyl-CoA + Hexanoyl-CoA (n-C6:0CoA) <=> 3-Oxooctanoyl-CoA + Coenzyme A  (cytosol)
   Genes: WP_016491252.1 or WP_016491280.1 or WP_016492187.1 or WP_016492715.1 or WP_016494913.1

26. 3-hydroxyacyl-CoA dehydrogenase (3-oxooctanoyl-CoA), EC 1.1.1.35
   3-Oxooctanoyl-CoA + H+ + Nicotinamide adenine dinucleotide - reduced <=> (S)-3-Hydroxyoctanoyl-CoA + Nicotinamide adenine dinucleotide  (cytosol)
   Genes: WP_016490362.1 or WP_016492836.1 or WP_016495264.1

27. 3-hydroxyacyl-CoA dehydrogenase (3-oxooctanoyl-CoA), EC 1.1.1.35
   (S)-3-Hydroxyoctanoyl-CoA + Nicotinamide adenine dinucleotide => 3-Oxooctanoyl-CoA + H+ + Nicotinamide adenine dinucleotide - reduced  (cytosol)
   Genes: WP_016491322.1 or WP_016492042.1 or WP_016493121.1 or WP_016495264.1

28. Acetyl-CoA C-acyltransferase (octanoyl-CoA) (r), EC 2.3.1.9
   Acetyl-CoA + Octanoyl-CoA (n-C8:0CoA) <=> 3-Oxodecanoyl-CoA + Coenzyme A  (cytosol)
   Genes: WP_016491252.1 or WP_016491280.1 or WP_016492187.1 or WP_016492715.1 or WP_016494913.1

29. 3-hydroxyacyl-CoA dehydrogenase (3-oxodecanoyl-CoA), EC 1.1.1.35
   3-Oxodecanoyl-CoA + H+ + Nicotinamide adenine dinucleotide - reduced <=> (S)-3-Hydroxydecanoyl-CoA + Nicotinamide adenine dinucleotide  (cytosol)
   Genes: WP_016490362.1 or WP_016492836.1 or WP_016495264.1

30. 3-hydroxyacyl-CoA dehydratase (3-hydroxydecanoyl-CoA), EC 4.2.1.74
   (S)-3-Hydroxydecanoyl-CoA <=> Trans-Dec-2-enoyl-CoA + H2O  (cytosol)
   Genes: WP_016492042.1 or WP_016492743.1 or WP_016492755.1 or WP_016492759.1 or WP_016493118.1 or WP_016493223.1 or WP_016493904.1 or WP_016494156.1 or WP_016495264.1

31. Acyl-CoA dehydrogenase (decanoyl-CoA), EC 1.3.99.3
   Decanoyl-CoA (n-C10:0CoA) + Flavin adenine dinucleotide oxidized <=> Trans-Dec-2-enoyl-CoA + Flavin adenine dinucleotide reduced  (cytosol)
   Genes: WP_016490424.1 or WP_016490758.1 or WP_016491307.1 or WP_016492776.1 or WP_016492837.1 or WP_016493198.1 or WP_016494155.1

32. 3-hydroxyacyl-CoA dehydrogenase (3-oxodecanoyl-CoA), EC 1.1.1.35
   (S)-3-Hydroxydecanoyl-CoA + Nicotinamide adenine dinucleotide => 3-Oxodecanoyl-CoA + H+ + Nicotinamide adenine dinucleotide - reduced  (cytosol)
   Genes: WP_016491322.1 or WP_016492042.1 or WP_016493121.1 or WP_016495264.1

33. Acetyl-CoA C-acyltransferase (dodecanoyl-CoA) (r), EC 2.3.1.9
   Acetyl-CoA + Dodecanoyl-CoA (n-C12:0CoA) <=> 3-Oxotetradecanoyl-CoA + Coenzyme A  (cytosol)
   Genes: WP_016491252.1 or WP_016491280.1 or WP_016492187.1 or WP_016492715.1 or WP_016494913.1

34. 3-hydroxyacyl-CoA dehydrogenase (3-oxotetradecanoyl-CoA), EC 1.1.1.35
   3-Oxotetradecanoyl-CoA + H+ + Nicotinamide adenine dinucleotide - reduced <=> (S)-3-Hydroxytetradecanoyl-CoA + Nicotinamide adenine dinucleotide  (cytosol)
   Genes: WP_016490362.1 or WP_016492836.1 or WP_016495264.1

35. 3-hydroxyacyl-CoA dehydrogenase (3-oxotetradecanoyl-CoA), EC 1.1.1.35
   (S)-3-Hydroxytetradecanoyl-CoA + Nicotinamide adenine dinucleotide => 3-Oxotetradecanoyl-CoA + H+ + Nicotinamide adenine dinucleotide - reduced  (cytosol)
   Genes: WP_016491322.1 or WP_016492042.1 or WP_016493121.1 or WP_016495264.1

36. Acetyl-CoA C-acyltransferase (tetradecanoyl-CoA) (r), EC 2.3.1.9
   Acetyl-CoA + Tetradecanoyl-CoA (n-C14:0CoA) <=> 3-Oxohexadecanoyl-CoA + Coenzyme A  (cytosol)
   Genes: WP_016491252.1 or WP_016491280.1 or WP_016492187.1 or WP_016492715.1 or WP_016494913.1

37. 3-hydroxyacyl-CoA dehydrogenase (3-oxohexadecanoyl-CoA), EC 1.1.1.35
   3-Oxohexadecanoyl-CoA + H+ + Nicotinamide adenine dinucleotide - reduced <=> (S)-3-Hydroxyhexadecanoyl-CoA + Nicotinamide adenine dinucleotide  (cytosol)
   Genes: WP_016490362.1 or WP_016492836.1 or WP_016495264.1

38. 3-hydroxyacyl-CoA dehydrogenase (3-oxohexadecanoyl-CoA), EC 1.1.1.35
   (S)-3-Hydroxyhexadecanoyl-CoA + Nicotinamide adenine dinucleotide => 3-Oxohexadecanoyl-CoA + H+ + Nicotinamide adenine dinucleotide - reduced  (cytosol)
   Genes: WP_016491322.1 or WP_016492042.1 or WP_016493121.1 or WP_016495264.1

39. Acetyl-CoA acyltransferase (hexadecanoyl-CoA), (r)
   3-Oxooctadecanoyl-CoA + Coenzyme A <=> Acetyl-CoA + Palmitoyl-CoA (n-C16:0CoA)  (cytosol)
   Genes: WP_016491280.1 or WP_016492187.1 or WP_016492715.1 or WP_016494913.1

40. Acetyl-CoA carboxylase, EC 6.4.1.2
   Acetyl-CoA + ATP + Bicarbonate => ADP + H+ + Malonyl-CoA + Phosphate  (cytosol)
   Genes: WP_016491947.1 and WP_016494379.1 and WP_016494952.1 and WP_016494953.1

41. Malonyl-CoA-ACP transacylase, EC 2.3.1.86
   Acyl carrier protein + Malonyl-CoA <=> Coenzyme A + Malonyl-[acyl-carrier protein]  (cytosol)
   Genes: WP_016490131.1 or WP_016493663.1 or (WP_016490131.1 and WP_016493661.1)

42. Beta-ketoacyl-ACP synthase, EC 2.3.1.86
   Acetyl-ACP + H+ + Malonyl-[acyl-carrier protein] => Acyl carrier protein + Acetoacetyl-ACP + CO2  (cytosol)
   Genes: WP_016492121.1 or WP_016494017.1 or WP_016495249.1

43. Acetyl-CoA ACP transacylase, EC 2.3.1.86
   Acyl carrier protein + Acetyl-CoA <=> Acetyl-ACP + Coenzyme A  (cytosol)
   Genes: WP_016492121.1 or WP_016494017.1 or WP_016495249.1 or (WP_016493661.1 and WP_016494017.1)

44. Beta-ketoacyl-ACP synthase (2), EC 2.3.1.180
   Acetyl-CoA + H+ + Malonyl-[acyl-carrier protein] => Acetoacetyl-ACP + CO2 + Coenzyme A  (cytosol)
   Genes: WP_016494017.1

45. Malonyl-ACP decarboxylase, EC 4.1.1.87
   H+ + Malonyl-[acyl-carrier protein] => Acetyl-ACP + CO2  (cytosol)
   Genes: WP_016492121.1 or WP_016494017.1 or (WP_016490128.1 and WP_041770079.1)

46. Acetyl-CoA C-acyltransferase (decanoyl-CoA) (r), EC 2.3.1.9
   3-Oxododecanoyl-CoA + Coenzyme A => Acetyl-CoA + Decanoyl-CoA (n-C10:0CoA)  (cytosol)
   Genes: WP_016491252.1 or WP_016491280.1 or WP_016492187.1 or WP_016492715.1 or WP_016494913.1

47. 3-hydroxyacyl-CoA dehydrogenase (3-oxododecanoyl-CoA), EC 1.1.1.35
   3-Oxododecanoyl-CoA + H+ + Nicotinamide adenine dinucleotide - reduced <=> (S)-3-Hydroxydodecanoyl-CoA + Nicotinamide adenine dinucleotide  (cytosol)
   Genes: WP_016490362.1 or WP_016492836.1 or WP_016495264.1

48. 3-hydroxyacyl-CoA dehydrogenase (3-oxododecanoyl-CoA), EC 1.1.1.35
   (S)-3-Hydroxydodecanoyl-CoA + Nicotinamide adenine dinucleotide => 3-Oxododecanoyl-CoA + H+ + Nicotinamide adenine dinucleotide - reduced  (cytosol)
   Genes: WP_016491322.1 or WP_016492042.1 or WP_016493121.1 or WP_016495264.1

49. 3-hydroxyacyl-CoA dehydrogenase (3-oxooctadecanoyl-CoA), peroxisomal, EC 1.1.1.35
   3-Oxooctadecanoyl-CoA + H+ + Nicotinamide adenine dinucleotide - reduced <=> (S)-3-Hydroxyoctadecanoyl-CoA + Nicotinamide adenine dinucleotide  (cytosol)
   Genes: WP_016490362.1 or WP_016492836.1 or WP_016495264.1

50. 3-hydroxyacyl-CoA dehydrogenase (3-oxooctadecanoyl-CoA), EC 1.1.1.35
   (S)-3-Hydroxyoctadecanoyl-CoA + Nicotinamide adenine dinucleotide => 3-Oxooctadecanoyl-CoA + H+ + Nicotinamide adenine dinucleotide - reduced  (cytosol)
   Genes: WP_016491322.1 or WP_016495264.1

Genes: WP_016491252.1, WP_016491280.1, WP_016492187.1, WP_016492715.1, WP_016492825.1, WP_016492859.1, WP_016493353.1, WP_016494757.1, WP_016494913.1, WP_016491947.1, WP_016494379.1, WP_016494952.1, WP_016494953.1, WP_016490424.1, WP_016490758.1, WP_016491307.1, WP_016492776.1, WP_016492837.1, WP_016493119.1, WP_016493198.1, WP_016494155.1, WP_016492121.1, WP_016494017.1, WP_016495249.1, WP_016493661.1, WP_016491322.1, WP_016492743.1, WP_016492755.1, WP_016492759.1, WP_016493223.1, WP_016493904.1, WP_016495264.1, WP_016492042.1, WP_016492858.1, WP_016493118.1, WP_016494156.1, WP_016490362.1, WP_016492836.1, WP_016493121.1, WP_016492043.1, WP_016493120.1, WP_016490128.1, WP_041770079.1, WP_016490131.1, WP_016493663.1

Subsystem: Membrane Lipid Metabolism